29736.t000006 targets
Ricinus communis, PlantRegMap

Method: promoter motif matches that lie in conserved elements or pass the FunTFBS conservation filter

Targets with a functional binding site (FunTFBS) (5):
28623.t000012, 29333.t000020, 29592.t000002, 29830.t000024, 29841.t000116

Targets with a motif in a conserved element (22):
27446.t000020, 27955.t000007, 28211.t000006, 28498.t000007, 28540.t000001, 29739.t000148, 29794.t000120, 29816.t000032, 29820.t000042, 29848.t000215, 29908.t000197, 29912.t000129, 29923.t000002, 29923.t000003, 29945.t000003, 29976.t000027, 29983.t000079, 30000.t000001, 30024.t000008, 30131.t000292, 30178.t000015, 30190.t000102
